Pathway: Mycolic acid biosynthesis - Rhodoferax koreensis
KEGG pathway rhy00074
Organism: Rhodoferax koreensis (Prokaryotes > Bacteria > Betaproteobacteria > Rhodoferax)
Derived from the reference map by orthology, which does not show that the pathway is active here.
Class: Metabolism > Lipid metabolism

Reactions:
Malonyl-CoA + Acyl-carrier protein => Malonyl-[acyl-carrier protein]. Malonyl-CoA + Acyl-carrier protein <=> CoA + Malonyl-[acyl-carrier protein] (R01626, EC 2.3.1.39). Catalysed by [acyl-carrier-protein] S-malonyltransferase: RD110_06950, RD110_10420.
Apo-[acyl-carrier protein] => Acyl-carrier protein. CoA + Apo-[acyl-carrier protein] <=> Adenosine 3',5'-bisphosphate + Acyl-carrier protein (R01625, EC 2.7.8.7). Catalysed by holo-[acyl-carrier protein] synthase: RD110_07030.
